One subsystem of EMBL GEMs Borreliella spielmanii A14S, a genome-scale metabolic model of Borreliella spielmanii A14S: 28 reactions and 18 genes.
The model file names no subsystems; reactions are grouped by the subsystem or pathway that their identifiers have in BiGG, VMH, KEGG or MetaCyc, so a group may be only a fragment of its pathway.

- N-acetylmuramate 6-phosphate + H2O -> N-Acetyl-D-glucosamine 6-phosphate + D-Lactate in the cytosol. N-acetylmuramate 6-phosphate hydrolase (EC 4.2.1.126), no gene assigned.
- N-Acetyl-D-glucosamine 6-phosphate + H2O -> Acetate + D-Glucosamine 6-phosphate in the cytosol. N-acetylglucosamine-6-phosphate deacetylase (EC 3.5.1.25), encoded by WP_006433428.1.
- D-Glucosamine 6-phosphate + H2O -> D-Fructose 6-phosphate + Ammonium in the cytosol. Glucosamine-6-phosphate deaminase (EC 3.5.99.6), encoded by WP_006433467.1.
- D-Mannose 6-phosphate <-> D-Fructose 6-phosphate in the cytosol. Mannose-6-phosphate isomerase (EC 5.3.1.8), encoded by WP_006433826.1.
- N-Acetyl-D-mannosamine 6-phosphate <-> N-Acetyl-D-glucosamine 6-phosphate in the cytosol. N-acetylmannosamine 6-phosphate epimerase (EC 5.1.3.9), encoded by WP_040353476.1.
- D Arabinose <-> D-Ribulose in the cytosol. L-fucose isomerase (EC 5.3.1.3), encoded by WP_006433342.1.
- L-Arginine + H2O -> L-Citrulline + Ammonium in the cytosol. Arginine deiminase (EC 3.5.3.6), encoded by WP_006433380.1.
- Acetyl-CoA + Butyrate (n-C4:0) -> Acetate + Butanoyl-CoA in the cytosol. Acetyl-CoA:butyrate-CoA transferase (EC 2.8.3.8), no gene assigned.
- H2O + Cyclic diguanosine monophosphate -> H+ + 5-Phosphoguanylyl(3->5)guanosine in the cytosol. 3,5-cyclic-nucleotide phosphodiesterase, encoded by WP_006433451.1 or WP_006433552.1 or WP_006433691.1.
- Diacetylchitobiose-6-phosphate + H2O -> N-Acetyl-D-glucosamine + N-Acetyl-D-glucosamine 6-phosphate in the cytosol. Diacetylchitobiose-6-phosphate hydrolase, no gene assigned.
- ATP + D-Fructose 1-phosphate -> ADP + D-Fructose 1,6-bisphosphate + H+ in the cytosol. Fructose-1-phosphate kinase (EC 2.7.1.56), encoded by WP_006433793.1.
- ATP + Glycerol -> ADP + Glycerol 3-phosphate + H+ in the cytosol. Glycerol kinase (EC 2.7.1.30), encoded by WP_006433586.1.
- Glycerol 3-phosphate + Nicotinamide adenine dinucleotide phosphate <-> Dihydroxyacetone phosphate + H+ + Nicotinamide adenine dinucleotide phosphate - reduced in the cytosol. Glycerol-3-phosphate dehydrogenase (NADP) (EC 1.1.1.94), encoded by WP_006433553.1.
- D-Glucuronate 1-phosphate + H2O -> D-Glucuronate + Phosphate in the periplasm. Glucuronate 1-phosphate phosphatase (periplasm), no gene assigned.
- 2-Phosphoglycolate + H2O -> Glycolate + Phosphate in the cytosol. Phosphoglycolate phosphatase (EC 3.1.3.18), encoded by WP_006433696.1 or WP_006433969.1.
- D-Mannose 1-phosphate <-> D-Mannose 6-phosphate in the cytosol. Phosphomannomutase (EC 5.4.2.8), encoded by WP_006433381.1.
- Alpha-D-Galactose 1-phosphate + UDPglucose <-> D-Glucose 1-phosphate + UDPgalactose in the cytosol. UDPglucose--hexose-1-phosphate uridylyltransferase (EC 2.7.7.12), no gene assigned.
- ATP + Coenzyme A + Propionate (n-C3:0) -> ADP + Phosphate + Propanoyl-CoA in the cytosol. Acetate-CoA ligase (ADP-forming) (EC 6.2.1.13), no gene assigned.
- Phosphate + Propanoyl-CoA -> Coenzyme A + Propanoyl phosphate in the cytosol. Phosphate acetyltransferase (EC 2.3.1.8), encoded by WP_006433935.1.
- ADP + Propanoyl phosphate <-> ATP + Propionate (n-C3:0) in the cytosol. Propionate kinase (EC 2.7.2.15), encoded by WP_006433792.1.
- Maltose + Maltotriose -> D-Glucose + Maltotetraose in the cytosol. Amylomaltase (maltotriose) (EC 2.4.1.25), encoded by WP_006433475.1.
- Maltose + Maltotetraose -> D-Glucose + Maltopentaose in the cytosol. Amylomaltase (maltotetraose) (EC 2.4.1.25), encoded by WP_006433475.1.
- Maltose + Maltopentaose -> D-Glucose + Maltohexaose in the cytosol. Amylomaltase (maltopentaose) (EC 2.4.1.25), encoded by WP_006433475.1.
- Maltose + Maltohexaose -> D-Glucose + Maltoheptaose in the cytosol. Amylomaltase (maltohexaose) (EC 2.4.1.25), encoded by WP_006433475.1.
- H2O + Maltoheptaose -> D-Glucose + Maltohexaose in the cytosol. Maltodextrin glucosidase (maltoheptaose) (EC 3.2.1.20), no gene assigned.
- H2O + Maltohexaose -> D-Glucose + Maltopentaose in the cytosol. Maltodextrin glucosidase (maltohexaose) (EC 3.2.1.20), no gene assigned.
- H2O + Maltopentaose -> D-Glucose + Maltotetraose in the cytosol. Maltodextrin glucosidase (maltopentaose) (EC 3.2.1.74), no gene assigned.
- H2O + Maltotetraose -> D-Glucose + Maltotriose in the cytosol. Maltodextrin glucosidase (maltotetraose), no gene assigned.

Genes: WP_006433428.1, WP_006433475.1, WP_040353476.1, WP_006433342.1, WP_006433380.1, WP_006433451.1, WP_006433552.1, WP_006433691.1, WP_006433793.1, WP_006433553.1, WP_006433467.1, WP_006433586.1, WP_006433826.1, WP_006433696.1, WP_006433969.1, WP_006433381.1, WP_006433792.1, WP_006433935.1

Subsystem: Alternate Carbon Metabolism